Phosphatidylethanolamine biosynthesis in Sistotremastrum suecicum HHB10207 ss-3

Class: Phospholipid metabolism. Proteins placed by automatic annotation (unreviewed entries).

Sub-pathway: phosphatidylethanolamine from CDP-diacylglycerol
Step 2 of 2: phosphatidylserine decarboxylase (EC 4.1.1.65). Genes: PSD2 (SISSUDRAFT_1061405, A0A166E1I4), PSD1 (SISSUDRAFT_998702, A0A166HLX6)
  a 1,2-diacyl-sn-glycero-3-phospho-L-serine + H(+) = a 1,2-diacyl-sn-glycero-3-phosphoethanolamine + CO2 [RHEA:20828]

Not placed at a step:
Other members. Genes: SISSUDRAFT_1056379 (A0A165WYZ2)
